S-adenosyl-L-methionine cycle

Organism: Vicia faba var. faba
Source: Plant Reactome R-VFA-1119501; GO: L-methionine cycle (GO:0033353)

Inferred computationally, by protein orthology, from the curated rice pathway; names of forms and residue numbers follow that pathway's proteins.

Part of: Amino acid metabolism

Steps in order:

Step 1: Adenosylhomocysteinase
AdoHcy + H2O → LHCYS + Ade-Rib
Takes place in: cytosol
Enzyme or catalyst: Homologues of adenosylhomocysteinase (LOC_OS11G26850.1), adenosylhomocysteinase activity (EC 3.13.2.1)
Where:
  AdoHcy = S-adenosyl-L-homocysteine zwitterion
  LHCYS = L-homocysteine
  Ade-Rib = adenosine
  Homologues of adenosylhomocysteinase (LOC_OS11G26850.1) = any of Vfaba.Hedin2.R1.2g108120, Vfaba.Hedin2.R1.2g276720
Followed by: step 2

Step 2: 5-methyltetrahydropteroyltriglutamate--homocysteine S-methyltransferase
LHCYS + 5-methyltetrahydropteroyltri-L-glutamate → L-Met + tetrahydropteroyltri-L-glutamate
Takes place in: cytosol
Enzyme or catalyst: Homologues of 5-methyltetrahydropteroyltriglutamate--homocysteine methyltransferase (LOC_OS12G42876.1), 5-methyltetrahydropteroyltriglutamate-homocysteine S-methyltransferase activity (EC 2.1.1.14)
Where:
  5-methyltetrahydropteroyltri-L-glutamate = 5-methyltetrahydropteroyltri-L-glutamic acid
  L-Met = L-methionine zwitterion
  tetrahydropteroyltri-L-glutamate = tetrahydropteroyltri-L-glutamic acid
  Homologues of 5-methyltetrahydropteroyltriglutamate--homocysteine methyltransferase (LOC_OS12G42876.1) = any of Vfaba.Hedin2.R1.1g178600, Vfaba.Hedin2.R1.2g096320, Vfaba.Hedin2.R1.5g090400
Follows, from another pathway: cystathionine beta-lyase (in Methionine biosynthesis II)
Followed by: step 3

Step 3: Methionine adenosyltransferase
L-Met + ATP + H2O → AdoMet + Pi + PPi
Takes place in: cytosol
Enzyme or catalyst: Vfaba.Hedin2.R1.5g169520, methionine adenosyltransferase activity (EC 2.5.1.6)
Where:
  AdoMet = S-adenosyl-L-methionine zwitterion
Leads on, in another pathway, to: 1-aminocyclopropane-1-carboxylate synthase (in Methionine salvage pathway)

Genes (6): Vfaba.Hedin2.R1.1g178600, Vfaba.Hedin2.R1.2g096320, Vfaba.Hedin2.R1.2g108120, Vfaba.Hedin2.R1.2g276720, Vfaba.Hedin2.R1.5g090400, Vfaba.Hedin2.R1.5g169520